Regulon: BnaA06g37640D targets
Species: Brassica napus
Database: PlantRegMap
Method: promoter motif matches that lie in conserved elements or pass the FunTFBS conservation filter

Targets with a functional binding site (FunTFBS) (17):
BnaA02g16890D, BnaA02g31450D, BnaA03g08200D, BnaA05g07560D, BnaA07g05710D, BnaA09g31930D, BnaC01g22580D, BnaC01g26860D, BnaC01g27130D, BnaC02g19670D, BnaC05g33840D, BnaC06g28960D, BnaC06g28970D, BnaC06g30350D, BnaC08g22740D, BnaC08g49860D, BnaCnng12760D
